EMBL GEMs Roseivirga spongicola UST030701 084: Central Metabolism
Organism: Roseivirga spongicola UST030701 084
4 reactions and 8 genes.
The model file names no subsystems; reactions are grouped by the subsystem or pathway that their identifiers have in BiGG, VMH, KEGG or MetaCyc, so a group may be only a fragment of its pathway.

1. Glycerol-3-phosphate dehydrogenase (FAD), EC 1.1.99.5
   Flavin adenine dinucleotide oxidized + Glycerol 3-phosphate → Dihydroxyacetone phosphate + Flavin adenine dinucleotide reduced  (cytosol)
   Genes: WP_068219783.1

2. Inositol 2-dehydrogenase, EC 1.1.1.18
   Myo-Inositol + Nicotinamide adenine dinucleotide → H+ + Nicotinamide adenine dinucleotide - reduced + 2-Inosose  (cytosol)
   Genes: WP_068219739.1 or WP_068222031.1

3. 3-oxoacid CoA-transferase (Succinyl-CoA: acetoacetate), EC 2.8.3.5
   Acetoacetate + Succinyl-CoA → Acetoacetyl-CoA + Succinate  (cytosol)
   Genes: WP_068221464.1 or WP_068221466.1 or (WP_068221464.1 and WP_068221466.1)

4. Fumarate reductase / succinate dehydrogenase (irreversible) (periplasmic, membrane potential dissipating)
   Menaquinone 8 [cytosol] + Succinate [cytosol] + 2 H+ [periplasm] → Fumarate [cytosol] + 2 H+ [cytosol] + Menaquinol 8 [cytosol]
   Genes: WP_068221351.1 and WP_068221353.1 and WP_068221355.1

Genes: WP_068221351.1, WP_068221353.1, WP_068221355.1, WP_068219783.1, WP_068219739.1, WP_068222031.1, WP_068221464.1, WP_068221466.1